EMBL GEMs Xenorhabdus innexi HGB1681 deposited as PTA 6826 in the American Type Culture Collection: Aromatic Compounds Degradation, B Ketoadipate pathway
Organism: Xenorhabdus innexi HGB1681 deposited as PTA 6826 in the American Type Culture Collection
4 reactions and 1 gene.
The model file names no subsystems; reactions are grouped by the subsystem or pathway that their identifiers have in BiGG, VMH, KEGG or MetaCyc, so a group may be only a fragment of its pathway.

- H2O + 5-Oxo-4,5-dihydrofuran-2-acetate -> H+ + 3-Oxoadipate in the cytosol. 3-oxoadipate enol-lactone hydrolase (EC 3.1.1.24), encoded by WP_086954447.1.
- Succinyl-CoA + 3-Oxoadipate -> 3-Oxoadipyl-CoA + Succinate in the cytosol. 3-oxoadipate CoA-transferase (EC 2.8.3.6), no gene assigned.
- O2 + 3,4-Dihydroxybenzoate -> 2 H+ + Cis,cis-Butadiene-1,2,4-tricarboxylate in the cytosol. Protocatechuate 3 4 dioxygenase (EC 1.13.11.3), no gene assigned.
- H+ + Cis,cis-Butadiene-1,2,4-tricarboxylate -> 4-Carboxymuconolactone in the cytosol. MUCCY kt (EC 5.5.1.2), no gene assigned.